MapMan bin: Carbohydrate metabolism > nucleotide sugar biosynthesis > UDP-D-galacturonic acid biosynthesis > UDP-D-glucuronic acid 4-epimerase
Species: Actinidia chinensis
Database: MapMan bin assignment (PLAZA 5.0)
Identifier: 3.13.4.1
Parent bin: Carbohydrate metabolism > nucleotide sugar biosynthesis > UDP-D-galacturonic acid biosynthesis

Genes assigned to this bin (8):
Actinidia02631, Actinidia12251, Actinidia12680, Actinidia14461, Actinidia21259, Actinidia25028, Actinidia33474, Actinidia35842
